FMN biosynthesis in Pasteurella bettyae CCUG 2042

Class: Cofactor biosynthesis. Proteins placed by automatic annotation (unreviewed entries).

Sub-pathway: FMN from riboflavin (ATP route)
Step 1 of 1: riboflavin kinase (EC 2.7.1.26); FAD synthase (EC 2.7.7.2). Genes: ribF (HMPREF1052_1438, I3DFI6)
  riboflavin + ATP = FMN + ADP + H(+) [RHEA:14357]
  FMN + ATP + H(+) = FAD + diphosphate [RHEA:17237]
